# Streptomycin biosynthesis - Dactylococcopsis salina
KEGG pathway dsl00521
Organism: Dactylococcopsis salina (Prokaryotes > Bacteria > Cyanobacteriota > Dactylococcopsis)
The steps and any description are KEGG's general ones. This genome's genes are matched to them by orthology.
Class: Metabolism > Biosynthesis of other secondary metabolites

Streptomycin is an aminocyclitol-aminoglycoside antibiotic produced by Streptomyces griseus. Streptomycin consists of aminocyclitol (streptidine), 6-deoxyhexose (streptose), and N-methyl-L-glucosamine moieties, which are formed by independent biosynthetic pathways. All of the moieties are derived from D-glucose. The streptidine moiety is synthesized via myo-inositol, which is then oxidized at C-1 and transaminated to give scyllo-inosamine. After phosphorylation, the compound is transamidinated by arginine. The same procedure is repeated at the C-3 position. The streptose moiety is made from D-glucose via a dTDP-glucose pathway. The exact biosynthetic route for the N-methyl-L-glucosamine moiety is unknown, though the biosynthetic gene cluster have been proposed.

## dTDP-L-Rha biosynthesis, Glc-1P => dTDP-L-Rha (module M00793, complete in this genome)
1. D-Glucose 1-phosphate => dTDP-glucose. dTTP + D-Glucose 1-phosphate <=> Diphosphate + dTDP-glucose (R02328, EC 2.7.7.24). Catalysed by glucose-1-phosphate thymidylyltransferase: Dacsa_0593.
2. dTDP-glucose => dTDP-4-oxo-6-deoxy-D-glucose. dTDP-glucose <=> dTDP-4-oxo-6-deoxy-D-glucose + H2O (R06513, EC 4.2.1.46). Catalysed by dTDP-glucose 4,6-dehydratase: Dacsa_1703.
3. dTDP-4-oxo-6-deoxy-D-glucose <=> dTDP-4-dehydro-beta-L-rhamnose (R06514, EC 5.1.3.13). Catalysed by dTDP-4-dehydrorhamnose 3,5-epimerase: Dacsa_0595.
4. dTDP-4-dehydro-beta-L-rhamnose => dTDP-L-rhamnose. dTDP-L-rhamnose + NADP+ <=> dTDP-4-dehydro-beta-L-rhamnose + NADPH + H+ (R02777, EC 1.1.1.133). Catalysed by dTDP-4-dehydrorhamnose reductase: Dacsa_0594.

## Further reactions
  D-Glucose 1-phosphate <=> D-Glucose 6-phosphate (R08639, EC 5.4.2.2). Catalysed by phosphoglucomutase: Dacsa_2418.
  1D-myo-Inositol 3-phosphate => myo-Inositol. 1D-myo-Inositol 3-phosphate + H2O <=> myo-Inositol + Orthophosphate (R01187, EC 3.1.3.25). Catalysed by myo-inositol-1(or 4)-monophosphatase: Dacsa_3524, Dacsa_2745.
  D-Glucose => D-Glucose 6-phosphate. ATP + D-Glucose <=> ADP + D-Glucose 6-phosphate (R00299, EC 2.7.1.2). Catalysed by glucokinase: Dacsa_2113; glucokinase: Dacsa_0442.

## Compounds on the reference map, across all species
D-Glucose; D-Glucose 6-phosphate; D-Glucose 1-phosphate; myo-Inositol; Streptomycin; dTDP-4-dehydro-beta-L-rhamnose; 2,4,6/3,5-Pentahydroxycyclohexanone; dTDP-glucose; Streptidine 6-phosphate; Streptomycin 6-phosphate; 1-Amino-1-deoxy-scyllo-inositol; Dihydrostreptomycin 6-phosphate; 1-Amino-1-deoxy-scyllo-inositol 4-phosphate; 1-Guanidino-1-deoxy-scyllo-inositol 4-phosphate; 1D-1-Guanidino-3-amino-1,3-dideoxy-scyllo-inositol; dTDP-L-rhamnose; dTDP-L-dihydrostreptose; 1D-myo-Inositol 3-phosphate; 1-Guanidino-1-deoxy-scyllo-inositol; 1D-1-Guanidino-1-deoxy-3-dehydro-scyllo-inositol; O-(1->4)-alpha-L-Dihydrostreptosyl-streptidine 6-phosphate; NDP-N-methyl-L-glucosamine; N1-Amidinostreptamine 6-phosphate; dTDP-4-oxo-6-deoxy-D-glucose

## Modules complete in this genome
  dTDP-L-Rha biosynthesis, Glc-1P => dTDP-L-Rha (M00793)

## Related pathways
  Polyketide sugar unit biosynthesis
